Glyoxylate and dicarboxylate metabolism in Pectobacterium atrosepticum SCRI1043

Class: Carbohydrate metabolism. Proteins placed by automatic annotation (unreviewed entries).

Member: 2-dehydro-3-deoxy-phosphogluconate aldolase (EC 4.1.2.14). Genes: eda (ECA2478, Q6D4B5)
  2-dehydro-3-deoxy-6-phospho-D-gluconate = D-glyceraldehyde 3-phosphate + pyruvate [RHEA:17089]
